# Galactose metabolism - Buteo buteo (common buzzard)
KEGG pathway bbut00052
Organism: Buteo buteo (common buzzard) (Eukaryotes > Animals > Birds > Accipitriformes)
Projected from a reference pathway through KEGG orthologs, so not all of it need apply to this organism.
Only part of this genome's gene assignments is listed here.
Class: Metabolism > Carbohydrate metabolism

Galactose degradation, Leloir pathway, galactose => alpha-D-glucose-1P (module M00632, partly present):
1. D-Galactose <=> alpha-D-Galactose (R10619, EC 5.1.3.3). Catalysed by aldose 1-epimerase: GALM (142039882).
2. alpha-D-Galactose => alpha-D-Galactose 1-phosphate. ATP + alpha-D-Galactose <=> ADP + alpha-D-Galactose 1-phosphate (R01092, EC 2.7.1.6). Catalysed by galactokinase: GALK1 (142038786).
3. alpha-D-Galactose 1-phosphate + UDP-glucose <=> UDP-alpha-D-galactose + D-Glucose 1-phosphate. Reaction R00955.
4. UDP-alpha-D-galactose <=> UDP-glucose. UDP-glucose <=> UDP-alpha-D-galactose (R00291, EC 5.1.3.2). Catalysed by UDP-glucose 4-epimerase: GALE (142040113).

Further reactions:
  D-Galactose <=> Galactitol. D-Galactose + NADH + H+ <=> Galactitol + NAD+ (R01093, EC 1.1.1.21). Catalysed by aldehyde reductase: 142041965, 142041969.
  D-Tagatose 6-phosphate <=> D-Tagatose 1,6-bisphosphate. D-Tagatose 6-phosphate + ATP <=> D-Tagatose 1,6-bisphosphate + ADP (R03236, EC 2.7.1.11). Catalysed by 6-phosphofructokinase 1: PFKL (142032884), PFKP (142039325), PFKM (142041049).
  D-Tagatose 6-phosphate <=> D-Tagatose 1,6-bisphosphate. CTP + D-Tagatose 6-phosphate <=> CDP + D-Tagatose 1,6-bisphosphate (R03237, EC 2.7.1.11). Catalysed by 6-phosphofructokinase 1: PFKL, PFKP, PFKM.
  D-Tagatose 6-phosphate <=> D-Tagatose 1,6-bisphosphate. UTP + D-Tagatose 6-phosphate <=> UDP + D-Tagatose 1,6-bisphosphate (R03238, EC 2.7.1.11). Catalysed by 6-phosphofructokinase 1: PFKL, PFKP, PFKM.
  D-Tagatose 6-phosphate <=> D-Tagatose 1,6-bisphosphate. ITP + D-Tagatose 6-phosphate <=> IDP + D-Tagatose 1,6-bisphosphate (R03239, EC 2.7.1.11). Catalysed by 6-phosphofructokinase 1: PFKL, PFKP, PFKM.
  D-Galactose <=> Galactitol. D-Galactose + NADPH + H+ <=> Galactitol + NADP+ (R01095, EC 1.1.1.21). Catalysed by aldehyde reductase: 142041965, 142041969.
  UDP-alpha-D-galactose => Lactose. UDP-alpha-D-galactose + D-Glucose <=> UDP + Lactose (R00503, EC 2.4.1.22). Catalysed by beta-1,4-galactosyltransferase 1: B4GALT1 (142027439); beta-1,4-galactosyltransferase 2: B4GALT2 (142036144).
  Lactose => alpha-D-Glucose + D-Galactose. Lactose + H2O <=> alpha-D-Glucose + D-Galactose (R01678, EC 3.2.1.108, 3.2.1.23). Catalysed by lactase-phlorizin hydrolase: LCT (142031449); beta-galactosidase: GLB1 (142043959).
  alpha-D-Glucose <=> alpha-D-Glucose 6-phosphate. ATP + alpha-D-Glucose <=> ADP + alpha-D-Glucose 6-phosphate (R01786, EC 2.7.1.2). Catalysed by glucokinase: GCK (142038362).
  alpha-D-Glucose 6-phosphate <=> alpha-D-Glucose. alpha-D-Glucose 6-phosphate + H2O <=> alpha-D-Glucose + Orthophosphate (R01788, EC 3.1.3.9). Catalysed by glucose-6-phosphatase: G6PC2 (142031304), G6PC3 (142035062), G6PC1 (142035112).
  alpha-D-Galactosyl-(1->3)-1D-myo-inositol <=> D-Galactose + myo-Inositol. alpha-D-Galactosyl-(1->3)-1D-myo-inositol + H2O <=> myo-Inositol + D-Galactose (R01194, EC 3.2.1.22). Catalysed by alpha-galactosidase: GLA (142043197).
  Raffinose => Sucrose. Raffinose + H2O <=> D-Galactose + Sucrose (R01103, EC 3.2.1.22). Catalysed by alpha-galactosidase: GLA.
  Sucrose => D-Glucose + D-Fructose. Sucrose + H2O <=> D-Fructose + D-Glucose (R00801, EC 3.2.1.20). Catalysed by lysosomal alpha-glucosidase: GAA (142038618), 142045365; neutral alpha-glucosidase C: GANC (142032234).
  Melibiose => D-Galactose + D-Glucose. Melibiose + H2O <=> D-Galactose + D-Glucose (R01101, EC 3.2.1.22). Catalysed by alpha-galactosidase: GLA.
  Stachyose => D-Galactose + Raffinose. Stachyose + H2O <=> Raffinose + D-Galactose (R03634, EC 3.2.1.22). Catalysed by alpha-galactosidase: GLA.
  D-Gal alpha 1->6D-Gal alpha 1->6D-Glucose => Melibiose + D-Galactose. D-Gal alpha 1->6D-Gal alpha 1->6D-Glucose + H2O <=> D-Galactose + Melibiose (R05549, EC 3.2.1.22). Catalysed by alpha-galactosidase: GLA.
  D-Glucose 1-phosphate <=> UDP-glucose. UTP + D-Glucose 1-phosphate <=> Diphosphate + UDP-glucose (R00289, EC 2.7.7.9). Catalysed by UTP--glucose-1-phosphate uridylyltransferase: UGP2 (142034407).
  D-Glucose 1-phosphate <=> alpha-D-Glucose 6-phosphate (R00959, EC 5.4.2.2). Catalysed by phosphoglucomutase: PGM1 (142035291); phosphoglucomutase / phosphopentomutase: PGM2 (142029444).
  3-beta-D-Galactosyl-sn-glycerol <=> Glycerol + D-Galactose. 3-beta-D-Galactosyl-sn-glycerol + H2O <=> D-Galactose + Glycerol (R01104, EC 3.2.1.22). Catalysed by alpha-galactosidase: GLA.
  Epimelibiose <=> D-Mannose + D-Galactose. Epimelibiose + H2O <=> D-Mannose + D-Galactose (R01329, EC 3.2.1.22). Catalysed by alpha-galactosidase: GLA.
  Melibiitol <=> D-Sorbitol + D-Galactose. Melibiitol + H2O <=> D-Sorbitol + D-Galactose (R02926, EC 3.2.1.22). Catalysed by alpha-galactosidase: GLA.

Modules complete in this genome:
  UDP-Gal biosynthesis, Gal => UDP-Gal (M00554)
